Organism: Trichococcus patagoniensis. Proteins placed by automatic annotation (unreviewed entries).

Sub-pathway: chorismate from D-erythrose 4-phosphate and phosphoenolpyruvate
Step 1 of 7: 3-deoxy-7-phosphoheptulonate synthase (EC 2.5.1.54). Genes: C8U37_11281 (A0A2T5IJ43)
  D-erythrose 4-phosphate + phosphoenolpyruvate + H2O = 7-phospho-2-dehydro-3-deoxy-D-arabino-heptonate + phosphate [RHEA:14717]
Step 2 of 7: 3-dehydroquinate synthase (EC 4.2.3.4). Genes: aroB (C8U37_10597, A0A2T5IN18)
  7-phospho-2-dehydro-3-deoxy-D-arabino-heptonate = 3-dehydroquinate + phosphate [RHEA:21968]
Step 3 of 7: 3-dehydroquinate dehydratase (EC 4.2.1.10). Genes: aroD (C8U37_12030, A0A2T5ID89)
  3-dehydroquinate = 3-dehydroshikimate + H2O [RHEA:21096]
Step 4 of 7: shikimate dehydrogenase (NADP(+)) (EC 1.1.1.25). Genes: aroE (C8U37_10594, A0A2T5IMZ6)
  shikimate + NADP(+) = 3-dehydroshikimate + NADPH + H(+) [RHEA:17737]
Step 5 of 7: shikimate kinase (EC 2.7.1.71). Genes: aroK (C8U37_10593, A0A2T5IN03)
  shikimate + ATP = 3-phosphoshikimate + ADP + H(+) [RHEA:13121]
Step 6 of 7: 3-phosphoshikimate 1-carboxyvinyltransferase (EC 2.5.1.19). Genes: aroA (C8U37_10598, A0A2T5IN57)
  3-phosphoshikimate + phosphoenolpyruvate = 5-O-(1-carboxyvinyl)-3-phosphoshikimate + phosphate [RHEA:21256]
Step 7 of 7: chorismate synthase (EC 4.2.3.5). Genes: aroC (C8U37_10599, A0A2T5IN05)
  5-O-(1-carboxyvinyl)-3-phosphoshikimate = chorismate + phosphate [RHEA:21020]

Pathway: chorismate biosynthesis (metabolic intermediate biosynthesis) in Trichococcus patagoniensis.
